ABC transporters - Lysinibacillus sp. B2A1
KEGG pathway lyb02010
Organism: Lysinibacillus sp. B2A1 (Prokaryotes > Bacteria > Bacilli > Lysinibacillus)
Genes are placed on KEGG's reference pathway by orthology. The organism may not use every step.
Class: Environmental Information Processing > Membrane transport

## Interactions and regulation (reference wiring, genes placed by orthology)
  Key: -> activation, -| inhibition, => induced expression, =| repressed expression, --- binding, -+- dissociation, ..> indirect effect, -/- lost interaction, ... state change.
  Sulfate/Thiosulfate is linked to the complex of C3943_21090 [cysA] + cysW + cysT (relation type not given)
  Orthophosphate is linked to the complex of C3943_12830 [pstB] + pstA + pstC + C3943_12815 [pstS] (relation type not given)
  L-Glutamine is linked to the complex of C3943_01375 [glnQ]/C3943_21975 [glnQ] + C3943_01370 [glnP]/C3943_21980 [glnP] + C3943_01365 [glnH]/C3943_21985 [glnH] (relation type not given)
  Orthophosphoric monoester is linked to the complex of phnC + phnE + C3943_08000 [phnD] (relation type not given)
  Hemine is linked to the complex of C3943_22915 [hrtA] + C3943_22920 [hrtB] (relation type not given)
  Bacitracin is linked to the complex of C3943_13465 [bcrA] + C3943_13460 [bcrB]/C3943_13470 [bcrB]/C3943_13475 [bcrB] (relation type not given)
  Spermidine/Putrescine is linked to the complex of C3943_05015 [potA] + C3943_05010 [potB] + C3943_05005 [potC] + C3943_05000 [potD] (relation type not given)
  Fe3+ is linked to the complex of C3943_00815 [afuC]/C3943_05135 [afuC] + C3943_00810 [afuB]/C3943_05140 [afuB] + C3943_00820 [afuA]/C3943_05145 [afuA] (relation type not given)
  L-Cystine is linked to the complex of C3943_26495 [tcyN] + C3943_10440 [tcyM]/C3943_26500 [tcyM] + C3943_10435 [tcyL]/C3943_26505 [tcyL] + C3943_10430 [tcyK]/C3943_26510 [tcyK] (relation type not given)
  Bacitracin is linked to the complex of C3943_01080 [bceA]/C3943_26145 [bceA] + C3943_01085 [bceB]/C3943_26140 [bceB] (relation type not given)
  L-Arginine/L-Lysine/L-Histidine is linked to the complex of C3943_00935 [artP] + C3943_00940 [artQ] + C3943_00945 [artR] (relation type not given)
  Betaine/Choline/L-Proline is linked to the complex of C3943_07390 [proV] + C3943_07385 [proW] + C3943_04605 [proX]/C3943_07380 [proX] (relation type not given)
  Betaine/Choline/L-Proline is linked to the complex of C3943_19780 [opuA] + C3943_19775 [opuC] (relation type not given)
  L-Lysine is linked to the complex of C3943_16955 [lysY] + C3943_16960 [lysX2] + C3943_16965 [lysX1] (relation type not given)
  L-Valine/L-Leucine/L-Isoleucine is linked to the complex of livF/C3943_26390 [livF] + livG + C3943_00155 [livM]/C3943_26400 [livM] + C3943_00150 [livH]/C3943_26405 [livH] + C3943_00145 [livK]/C3943_26410 [livK] (relation type not given)
  D-Methionine is linked to the complex of C3943_02940 [metN]/C3943_11825 [metN]/C3943_21395 [metN] + C3943_02935 [metI]/C3943_11830 [metI]/C3943_21390 [metI] + C3943_02945 [metQ]/C3943_11835 [metQ]/C3943_21385 [metQ] (relation type not given)
  Oligopeptide is linked to the complex of C3943_05740 [oppF]/C3943_19820 [oppF] + C3943_05745 [oppD]/C3943_19825 [oppD] + C3943_05750 [oppC]/C3943_19830 [oppC] + C3943_05755 [oppB]/C3943_19835 [oppB] + C3943_05760 [oppA]/C3943_19840 [oppA] (relation type not given)
  Nickel(2+) is linked to the complex of C3943_14870 [nikE]/C3943_16440 [nikE] + C3943_14865 [nikD]/C3943_16435 [nikD] + nikC/C3943_14860 [nikC] + C3943_14855 [nikB]/C3943_16425 [nikB] + nikA (relation type not given)
  Adenosine/Inosine/Uridine is linked to the complex of C3943_06470 [bmpA] + C3943_06485 [nupC] + C3943_06475 [nupA] + C3943_06480 [nupB] (relation type not given)
  Zinc cation is linked to the complex of C3943_12640 [znuC] + C3943_12645 [znuB] + C3943_20580 [znuA] (relation type not given)
  Zinc cation/Manganese/Fe2+ is linked to the complex of C3943_14945 [troB] + C3943_14955 [troD] + C3943_14950 [troC] + C3943_14940 [troA] (relation type not given)
  AI-2/D-Ribose/D-Xylose is linked to the complex of C3943_06750 [rbsA] + C3943_06755 [rbsC] + C3943_06745 [rbsB] (relation type not given)
  Cobalt ion is linked to the complex of C3943_14015 [cbiM] + C3943_14000 [cbiO] + C3943_14010 [cbiN] (relation type not given)
  Nickel is linked to the complex of C3943_14015 [cbiM] + C3943_14000 [cbiO] (relation type not given)
  Biotin is linked to C3943_13930 [bioY]/C3943_19365 [bioY]/C3943_24035 [bioY] (relation type not given)
  Biotin is linked to the complex of C3943_12030 [ecfT]/C3943_18880 [ecfT] + C3943_25985 [ecfA1] + C3943_13930 [bioY]/C3943_19365 [bioY]/C3943_24035 [bioY] + C3943_25980 [ecfA2] (relation type not given)

## Genes
  C3943_21075: sulfate transporter subunit [K23163]
  cysT (C3943_21080): sulfate ABC transporter permease subunit CysT [K02046]
  cysW (C3943_21085): sulfate ABC transporter permease subunit CysW [K02047]
  C3943_21090: sulfate ABC transporter ATP-binding protein [K02045; EC 7.3.2.3]
  C3943_00820: iron ABC transporter substrate-binding protein [K02012]
  C3943_05145: ABC transporter substrate-binding protein [K02012]
  C3943_00810: iron ABC transporter permease [K02011]
  C3943_05140: iron ABC transporter permease [K02011]
  C3943_00815: spermidine/putrescine ABC transporter ATP-binding protein [K02010; EC 7.2.2.7]
  C3943_05135: ABC transporter ATP-binding protein [K02010; EC 7.2.2.7]
  C3943_05000: spermidine/putrescine ABC transporter substrate-binding protein [K11069]
  C3943_05005: spermidine/putrescine ABC transporter permease PotC [K11070]
  C3943_05010: spermidine/putrescine ABC transporter permease [K11071]
  C3943_05015: spermidine/putrescine ABC transporter ATP-binding protein [K11072; EC 7.6.2.11]
  C3943_04605: glycine/betaine ABC transporter [K02002]
  C3943_07380: glycine/betaine ABC transporter [K02002]
  C3943_07385: glycine/betaine ABC transporter [K02001]
  C3943_07390: glycine betaine/L-proline ABC transporter ATP-binding protein [K02000; EC 7.6.2.9]
  C3943_19775: glycine/betaine ABC transporter permease [K05845]
  C3943_19780: glycine/betaine ABC transporter ATP-binding protein [K05847; EC 7.6.2.9]
  C3943_06470: BMP family ABC transporter substrate-binding protein [K07335]
  C3943_06480: branched-chain amino acid ABC transporter permease [K23535]
  C3943_06485: sugar ABC transporter permease [K23536]
  C3943_06475: heme ABC transporter ATP-binding protein [K23537]
  C3943_06745: hypothetical protein [K10439]
  C3943_06755: ABC transporter permease [K10440]
  C3943_06750: D-xylose ABC transporter ATP-binding protein [K10441; EC 7.5.2.7]
  C3943_12815: phosphate-binding protein [K02040]
  pstC (C3943_12820): phosphate ABC transporter permease subunit PstC [K02037]
  pstA (C3943_12825): phosphate ABC transporter permease PtsA [K02038]
  C3943_12830: phosphate ABC transporter ATP-binding protein [K02036; EC 7.3.2.1]
  C3943_08000: phosphonate ABC transporter substrate-binding protein [K02044]
  phnE (C3943_08010): phosphonate ABC transporter, permease protein PhnE [K02042]
  phnE (C3943_08015): phosphonate ABC transporter, permease protein PhnE [K02042]
  phnC (C3943_08005): phosphonate ABC transporter ATP-binding protein [K02041; EC 7.3.2.2]
  C3943_01365: glutamine ABC transporter substrate-binding protein [K10036]
  C3943_21985: basic amino acid ABC transporter substrate-binding protein [K10036]
  C3943_01370: nickel transporter [K10037]
  C3943_21980: amino acid ABC transporter permease [K10037]
  C3943_01375: peptide ABC transporter ATP-binding protein [K10038; EC 7.4.2.1]
  C3943_21975: peptide ABC transporter ATP-binding protein [K10038; EC 7.4.2.1]
  C3943_10430: amino acid ABC transporter substrate-binding protein [K16957]
  C3943_26510: amino acid ABC transporter substrate-binding protein [K16957]
  C3943_10435: cysteine ABC transporter permease [K16958]
  C3943_26505: amino acid ABC transporter permease [K16958]
  C3943_10440: cysteine ABC transporter permease [K16959]
  C3943_26500: amino acid ABC transporter permease [K16959]
  C3943_26495: amino acid ABC transporter ATP-binding protein [K16960; EC 7.4.2.1]
  C3943_00935: ABC transporter substrate-binding protein [K23059]
  C3943_00940: arginine ABC transporter permease [K17077]
  C3943_00945: peptide ABC transporter ATP-binding protein [K23060; EC 7.4.2.1]
  C3943_16965: ABC transporter substrate-binding protein [K17073]
  C3943_16960: amino acid ABC transporter permease [K17074]
  C3943_16955: ABC transporter [K17076]
  C3943_00145: ABC transporter substrate-binding protein [K01999]
  C3943_26410: ethanolamine utilization protein EutJ [K01999]
  C3943_00150: branched-chain amino acid ABC transporter permease [K01997]
  C3943_26405: branched-chain amino acid ABC transporter permease [K01997]
  C3943_00155: branched-chain amino acid ABC transporter permease [K01998]
  C3943_26400: branched-chain amino acid ABC transporter permease [K01998]
  livG (C3943_00160): high-affinity branched-chain amino acid ABC transporter ATP-binding protein LivG [K01995]
  livG (C3943_26395): high-affinity branched-chain amino acid ABC transporter ATP-binding protein LivG [K01995]
  livF (C3943_00165): branched-chain amino acid ABC transporter ATP-binding protein [K01996]
  C3943_26390: ABC transporter ATP-binding protein [K01996]
  C3943_02945: metal ABC transporter substrate-binding protein [K02073]
  C3943_11835: methionine ABC transporter substrate-binding protein [K02073]
  C3943_21385: methionine ABC transporter substrate-binding protein [K02073]
  C3943_02935: metal ABC transporter permease [K02072]
  C3943_11830: methionine ABC transporter permease [K02072]
  C3943_21390: methionine ABC transporter permease [K02072]
  C3943_02940: methionine ABC transporter ATP-binding protein [K02071]
  C3943_11825: phosphate ABC transporter ATP-binding protein [K02071]
  C3943_21395: methionine ABC transporter ATP-binding protein [K02071]
  C3943_05760: ABC transporter substrate-binding protein [K15580]
  C3943_19840: peptide ABC transporter substrate-binding protein [K15580]
  C3943_05755: peptide ABC transporter permease [K15581]
  C3943_19835: peptide ABC transporter permease [K15581]
  C3943_05750: diguanylate cyclase [K15582]
  C3943_19830: ABC transporter permease [K15582]
  C3943_05745: peptide ABC transporter ATP-binding protein [K15583]
  C3943_19825: peptide ABC transporter ATP-binding protein [K15583]
  C3943_05740: peptide ABC transporter ATP-binding protein [K10823]
  C3943_19820: peptide ABC transporter ATP-binding protein [K10823]
  nikA (C3943_14850): nickel ABC transporter, nickel/metallophore periplasmic binding protein [K15584]
  nikA (C3943_16420): nickel ABC transporter, nickel/metallophore periplasmic binding protein [K15584]
  C3943_14855: nickel ABC transporter permease subunit NikB [K15585]
  C3943_16425: nickel ABC transporter permease subunit NikB [K15585]
  C3943_14860: peptide ABC transporter permease [K15586]
  nikC (C3943_16430): nickel ABC transporter permease subunit NikC [K15586]
  C3943_14865: nickel import ATP-binding protein NikD [K15587; EC 7.2.2.11]
  C3943_16435: nickel import ATP-binding protein NikD [K15587; EC 7.2.2.11]
  C3943_14870: peptide ABC transporter ATP-binding protein [K10824; EC 7.2.2.11]
  C3943_16440: ABC transporter ATP-binding protein [K10824; EC 7.2.2.11]
  C3943_20580: adhesin [K09815]
  C3943_12645: metal ABC transporter permease [K09816]
  C3943_12640: zinc ABC transporter ATP-binding protein [K09817; EC 7.2.2.20]
  C3943_14940: manganese transporter [K11707]
  C3943_14950: manganese ABC transporter [K11708]
  C3943_14955: iron ABC transporter [K11709]
  C3943_14945: manganese ABC transporter ATP-binding protein [K11710; EC 7.2.2.5]
  C3943_14010: energy-coupling factor ABC transporter substrate-binding protein [K02009]
  C3943_14015: cobalamin biosynthesis protein CbiM [K02007]
  C3943_14000: energy-coupling factor ABC transporter ATP-binding protein [K02006]
  C3943_13930: biotin transporter BioY [K03523]
  C3943_19365: BioY family transporter [K03523]
  C3943_24035: BioY family transporter [K03523]
  C3943_12030: cobalt ABC transporter permease [K16785]
  C3943_18880: energy-coupling factor transporter transmembrane protein EcfT [K16785]
  C3943_25985: energy-coupling factor ABC transporter ATP-binding protein [K16786; EC 7.-.-.-]
  C3943_25980: energy-coupling factor ABC transporter ATP-binding protein [K16787; EC 7.-.-.-]
  C3943_07955: transporter [K11051]
  C3943_07960: ABC transporter [K11050]
  C3943_22920: ABC transporter permease [K09813]
  C3943_22915: hemin ABC transporter ATP-binding protein [K09814; EC 7.6.2.-]
  C3943_13460: ABC transporter permease [K19310]
  C3943_13470: ABC transporter permease [K19310]
  C3943_13475: ABC transporter permease [K19310]
  C3943_13465: bacitracin ABC transporter ATP-binding protein [K19309]
  C3943_01085: ABC transporter permease [K11632]
  C3943_26140: ABC transporter permease [K11632]
  C3943_01080: bacitracin ABC transporter ATP-binding protein [K11631]
  C3943_26145: bacitracin ABC transporter ATP-binding protein [K11631]
  C3943_01595: hypothetical protein [K20460]
  C3943_25290: permease [K20460]
  C3943_01600: hypothetical protein [K20461]
  C3943_25285: hypothetical protein [K20461]
  C3943_01590: bacitracin ABC transporter ATP-binding protein [K20459]
  C3943_25295: bacitracin ABC transporter ATP-binding protein [K20459]
  C3943_06570: lantibiotic immunity ABC transporter MutE/EpiE family permease subunit [K20491]
  C3943_06575: lantibiotic immunity ABC transporter MutG family permease subunit [K20492]
  C3943_06565: lantibiotic ABC transporter ATP-binding protein [K20490]
  C3943_23865: ABC transporter permease [K19341]
  C3943_23860: ABC transporter ATP-binding protein [K19340]
  C3943_04300: cell division protein FtsX [K09811]
  ftsE (C3943_04295): cell division ATP-binding protein FtsE [K09812]
  C3943_24685: ABC transporter permease [K16918]
  C3943_24690: ABC transporter ATP-binding protein [K16920]
  C3943_18890: multidrug ABC transporter permease [K14698; EC 7.-.-.-]
  C3943_18895: multidrug ABC transporter ATP-binding protein [K14699; EC 7.-.-.-]
  C3943_15155: multidrug ABC transporter permease/ATP-binding protein [K18889]
  C3943_15160: ABC transporter ATP-binding protein [K18890]
  C3943_09025: multidrug ABC transporter permease [K18104; EC 7.6.2.2]
  C3943_25660: multidrug ABC transporter permease [K18104; EC 7.6.2.2]
  C3943_18540: multidrug ABC transporter ATP-binding protein [K18887]
  C3943_02685: multidrug ABC transporter ATP-binding protein [K18888]
  C3943_18535: multidrug ABC transporter ATP-binding protein [K18888]
  C3943_25155: elongation factor 3 [K18231]
  lsa (C3943_15000): Lsa family ABC-F type ribosomal protection protein [K19350]
